Protein biosynthesis > ribosome biogenesis > large ribosomal subunit (LSU) > LSU processome > pre-60S ribosomal subunit nuclear export > NOC export complexes > component NOC1/SWA2
Chenopodium quinoa, MapMan bin assignment (PLAZA 5.0)

Identifier: 17.1.2.2.2.1.1
Parent bin: Protein biosynthesis > ribosome biogenesis > large ribosomal subunit (LSU) > LSU processome > pre-60S ribosomal subunit nuclear export > NOC export complexes

Genes assigned to this bin (2):
- LOC110684424 (CCAAT/enhancer-binding protein zeta-like)
- LOC110688042 (CCAAT/enhancer-binding protein zeta-like)
